Na+-translocating NADH dehydrogenase in Halomicroarcula marina DT1

Genome GCF_024218775.1 (Euryarchaeota); 1 of 7 orthologous groups present.

- NqrF, Na+-transporting NADH:ubiquinone oxidoreductase, subunit NqrF (COG2871; EC 7.2.1.1): NJQ44_RS00285 (WP_254272687.1, 116 aa)
  a ubiquinone + n Na(+)(in) + NADH + H(+) = a ubiquinol + n Na(+)(out) + NAD(+)
Not found in this genome: NqrA (COG1726), NqrB (COG1805), NqrC (COG2869), NqrD (COG1347), NqrE (COG2209), NqrM (COG2991)
